Oxidoreductases: acting on NADH or NADPH (EC 1.6) in the metabolic network seed_Seed272634_1 of Mycoplasma pneumoniae (strain ATCC 29342 / M129 / Subtype 1) (Mycoplasmoides pneumoniae)

- NADH:oxygen oxidoreductase (rxn04957): NADH + H(+) + O2 <=> NAD(+) + H2O2 [cytoplasm]. Genes: peg.394. EC 1.6.3.1
- rxn13771 (rxn13771): 2 NADH + 2 H(+) + O2 <=> 2 NAD(+) + 2 H2O [cytoplasm]. Genes: peg.394. EC 1.6.3.4
